MapMan bin: Phytohormone action > signalling peptides > CRP (cysteine-rich-peptide) category > RALF/RALFL-peptide activity > RALF/RALFL-precursor polypeptide
Species: Asparagus officinalis
Database: MapMan bin assignment (PLAZA 5.0)
Identifier: 11.10.2.4.1
Parent bin: Phytohormone action > signalling peptides > CRP (cysteine-rich-peptide) category > RALF/RALFL-peptide activity

Genes assigned to this bin (8):
- evm.TU.AsparagusV1_02.1256.V1.1
- evm.TU.AsparagusV1_02.1397.V1.1
- evm.TU.AsparagusV1_05.3061.V1.1
- evm.TU.AsparagusV1_02.739.V1.1
- evm.TU.AsparagusV1_02.1252.V1.1
- evm.TU.AsparagusV1_06.1324.V1.1
- evm.TU.AsparagusV1_05.3060.V1.1
- evm.TU.AsparagusV1_02.1675.V1.1
